Sphingolipid metabolism in Sciurus vulgaris

Class: Lipid metabolism. Proteins placed by automatic annotation (unreviewed entries).

Member: ceramide glucosyltransferase (EC 2.4.1.80). Genes: UGCG (A0A8D2DAU8)
  an N-acylsphing-4-enine + UDP-alpha-D-glucose = a beta-D-glucosyl-(1<->1')-N-acylsphing-4-enine + UDP + H(+) [RHEA:12088]
  N-(9Z-octadecenoyl)-sphing-4-enine + UDP-alpha-D-xylose = beta-D-xylosyl-(1<->1')-N-(9Z-octadecenoyl)-sphing-4-enine + UDP + H(+) [RHEA:70247]
  UDP-alpha-D-xylose + an N-acylsphing-4-enine = a beta-D-xylosyl-(1<->1')-N-acylsphing-4-enine + UDP + H(+) [RHEA:70243]
Member: sphingomyelin phosphodiesterase (EC 3.1.4.12). Genes: SMPD3 (A0A8D2DER1)
  a sphingomyelin + H2O = phosphocholine + an N-acylsphing-4-enine + H(+) [RHEA:19253]
  an N-(acyl)-sphingosylphosphocholine + H2O = an N-acyl-sphingoid base + phosphocholine + H(+) [RHEA:45300]
  1-hexadecanoyl-sn-glycero-3-phosphocholine + H2O = 1-hexadecanoyl-sn-glycerol + phosphocholine + H(+) [RHEA:41119]
  1-O-octadecyl-sn-glycero-3-phosphocholine + H2O = 1-O-octadecyl-sn-glycerol + phosphocholine + H(+) [RHEA:39923]
  a sphingosylphosphocholine + H2O = a sphingoid base + phosphocholine + H(+) [RHEA:45296]
  N-(hexadecanoyl)-sphing-4-enine-1-phosphocholine + H2O = N-hexadecanoylsphing-4-enine + phosphocholine + H(+) [RHEA:45644]
  N-(15Z-tetracosenoyl)sphing-4-enine-1-phosphocholine + H2O = N-(15Z-tetracosenoyl)-sphing-4-enine + phosphocholine + H(+) [RHEA:45320]
  N-(tetracosanoyl)-sphing-4-enine-1-phosphocholine + H2O = N-tetracosanoyl-sphing-4-enine + phosphocholine + H(+) [RHEA:45324]
Member: ceramidase (EC 3.5.1.23). Genes: ACER2 (A0A8D2DSR5), ACER1 (A0A8D2DUV4), ACER3 (A0A8D2DVE2)
  an N-acylsphing-4-enine + H2O = sphing-4-enine + a fatty acid [RHEA:20856]
  N-(9Z-octadecenoyl)-sphing-4-enine + H2O = sphing-4-enine + (9Z)-octadecenoate [RHEA:41299]
  an N-acylsphinganine + H2O = sphinganine + a fatty acid [RHEA:33551]
Member. Genes: CERS3 (A0A8D2ARF0), CERS2 (A0A8D2AS07), CERS5 (A0A8D2D8T2), CERS4 (A0A8D2DEK7), CERS6 (A0A8D2DRI3)
  sphinganine + octadecanoyl-CoA = N-(octadecanoyl)-sphinganine + CoA + H(+) [RHEA:36547]
Other members. Genes: ENSSVLG00005003053.1 (A0A8D2CLK9), ENSSVLG00005011717.1 (A0A8D2CTJ6), SPTSSB (A0A8D2CV03), ENSSVLG00005018141.1 (A0A8D2DC17)
